Cell cycle organisation > cytokinesis > endoplasmic reticulum (ER) reorganisation > regulatory E3 ubiquitin protein ligase (LUNAPARK)
Triticum aestivum, MapMan bin assignment (PLAZA 5.0)

Identifier: 13.4.5.3
Parent bin: Cell cycle organisation > cytokinesis > endoplasmic reticulum (ER) reorganisation

Genes assigned to this bin (11):
LOC123047341, LOC123127698, LOC123129191, LOC123129194, LOC123135254, LOC123137548, LOC123140118, LOC123142815, LOC123144889, LOC123146352, TraesCS4A03G0142800
